Pnalgiovense (Penicillium-GEMs): Ac/N-end rule pathway
Organism: Penicillium nalgiovense
6 reactions and 2 genes.
The model file names no subsystems; reactions are grouped by the subsystem or pathway that their identifiers have in BiGG, VMH, KEGG or MetaCyc, so a group may be only a fragment of its pathway.

1. no name ENZRXN-24940 (RXN-17860)
   acetyl-CoA + an N-terminal L-alanyl-[protein] -> H+ + an N-terminal Nalpha-acetyl-L-alanyl-[protein] + CoA  (CCO-CYTOSOL)
   Genes: (PENSP3T00000006028) and (PENSP3T00000006281)

2. no name ENZRXN-24944 (RXN-17864)
   acetyl-CoA + an N-terminal L-threonyl-[protein] -> H+ + an N-terminal Nalpha-acetyl-L-threonyl-[protein] + CoA  (CCO-CYTOSOL)
   Genes: (PENSP3T00000006028) and (PENSP3T00000006281)

3. no name ENZRXN-24942 (RXN-17862)
   an N-terminal glycyl-[protein] + acetyl-CoA -> H+ + CoA + an N-terminal Nalpha-acetyl-glycyl-[protein]  (CCO-CYTOSOL)
   Genes: (PENSP3T00000006281) and (PENSP3T00000006028)

4. no name ENZRXN-24943 (RXN-17863)
   acetyl-CoA + an N-terminal L-seryl-[protein] -> CoA + H+ + an N-terminal Nalpha-acetyl-L-seryl-[protein]  (CCO-CYTOSOL)
   Genes: (PENSP3T00000006028) and (PENSP3T00000006281)

5. no name ENZRXN-24939 (RXN-17859)
   an N-terminal L-valyl-[protein] + acetyl-CoA -> an N-terminal Nalpha-acetyl-L-valyl-[protein] + CoA + H+  (CCO-CYTOSOL)
   Genes: (PENSP3T00000006028) and (PENSP3T00000006281)

6. no name ENZRXN-24941 (RXN-17861)
   acetyl-CoA + an N-terminal cysteinyl-[protein] -> H+ + CoA + an N-terminal Nalpha-acetyl-L-cysteinyl-[protein]  (CCO-CYTOSOL)
   Genes: (PENSP3T00000006281) and (PENSP3T00000006028)